A KEGG organism pathway
Organism: Parasedimentitalea psychrophila (Prokaryotes > Bacteria > Alphaproteobacteria > Parasedimentitalea)
Derived from the reference map by orthology, which does not show that the pathway is active here.

## Interactions and regulation (reference wiring, genes placed by orthology)
* QPJ95_05925 [MMAB] activates Cob(II)alamin by binding.
* Cobamide coenzyme activates scpA.
* Cobamide coenzyme binds meaB.
* meaB binds scpA.

## Genes
* QPJ95_05925: cob(I)yrinic acid a,c-diamide adenosyltransferase [K00798; EC 2.5.1.17]
* meaB (QPJ95_12715): methylmalonyl Co-A mutase-associated GTPase MeaB [K07588; EC 3.6.5.-]
* scpA (QPJ95_15375): methylmalonyl-CoA mutase [K01847; EC 5.4.99.2]
* bmt (QPJ95_16310): betaine--homocysteine S-methyltransferase [K00548; EC 2.1.1.13]
* QPJ95_19405: dihydropteroate synthase [K00548; EC 2.1.1.13]

This pathway is Cobalamin transport and metabolism - Parasedimentitalea psychrophila.
KEGG pathway ppso04980
Class: Organismal Systems > Digestive system
